MapMan bin: Chromatin organisation > DNA methylation > RNA-directed DNA methylation (RdDM) pathway > DNA methylation accessory complex (DDR) > component DRD1
Species: Oryza brachyantha
Database: MapMan bin assignment (PLAZA 5.0)
Identifier: 12.5.1.14.1
Parent bin: Chromatin organisation > DNA methylation > RNA-directed DNA methylation (RdDM) pathway > DNA methylation accessory complex (DDR)

Genes assigned to this bin (3):
- LOC102715779 (protein CHROMATIN REMODELING 35-like)
- OB08G17150
- OB03G14900
